One subsystem of AGORA2 Raoultella ornithinolytica 10 5246, a genome-scale metabolic model of Raoultella ornithinolytica 10 5246, version 2.01: 5 reactions and 5 genes.

1. Propanoate:CoA ligase (AMP-forming) irreversible
   ATP + proton + Propionate -> Propinol adenylate + Diphosphate  (cytosol)
   Genes: HMPREF9690_RS25265

2. Propinol Adenylate:Coa Ligase (AMP-Forming) Ec:6.2.1.17 Ec:6.2.1.1
   Propinol adenylate + Coenzyme A <-> AMP + proton + Propanoyl-CoA  (cytosol)
   Genes: HMPREF9690_RS25265

3. ATP:(R)-Glycerate 3-Phosphotransferase Ec:2.7.1.31
   ATP + D-glycerate -> 3-Phospho-D-glycerate + ADP + proton  (cytosol)
   Genes: HMPREF9690_RS05050 or HMPREF9690_RS06930 or HMPREF9690_RS10645

4. Isocitrate:NADP+ Oxidoreductase (Decarboxylating) Ec:1.1.1.42
   Isocitrate + Nicotinamide adenine dinucleotide phosphate <-> oxalatosuccinate(3-) + proton + Nicotinamide adenine dinucleotide phosphate - reduced  (cytosol)
   Genes: HMPREF9690_RS17040

5. Oxalosuccinate:NADP+ Oxidoreductase (Decarboxylating) Ec:1.1.1.42
   oxalatosuccinate(3-) + proton -> 2-Oxoglutarate + Carbon dioxide  (cytosol)
   Genes: HMPREF9690_RS17040

Genes: HMPREF9690_RS17040, HMPREF9690_RS25265, HMPREF9690_RS05050, HMPREF9690_RS06930, HMPREF9690_RS10645

Subsystem: Unassigned